Organism: Mycolicibacterium rhodesiae. Proteins placed by automatic annotation (unreviewed entries).

Sub-pathway: protein N(6)-(lipoyl)lysine from octanoyl-[acyl-carrier-protein]
Step 1 of 2: lipoyl(octanoyl) transferase (EC 2.3.1.181). Genes: lipB (BST42_24360, A0A1X0IMA4)
  octanoyl-[ACP] + L-lysyl-[protein] = N(6)-octanoyl-L-lysyl-[protein] + holo-[ACP] + H(+) [RHEA:17665]
Step 2 of 2: lipoyl synthase (EC 2.8.1.8). Genes: lipA (BST42_24365, A0A1X0IME9)
  [[Fe-S] cluster scaffold protein carrying a second [4Fe-4S](2+) cluster] + N(6)-octanoyl-L-lysyl-[protein] + 2 oxidized [2Fe-2S]-[ferredoxin] + 2 S-adenosyl-L-methionine + 4 H(+) = [[Fe-S] cluster scaffold protein] + N(6)-[(R)-dihydrolipoyl]-L-lysyl-[protein] + 4 Fe(3+) + 2 hydrogen sulfide + 2 5'-deoxyadenosine + 2 L-methionine + 2 reduced [2Fe-2S]-[ferredoxin] [RHEA:16585]

Pathway: protein lipoylation via endogenous pathway (protein modification) in Mycolicibacterium rhodesiae.
